Organism: Cucumis sativus L.
Source: MapMan bin assignment (PLAZA 5.0)

Genes assigned to this bin (2):
- CsaV3_4G030410
- CsaV3_5G012330

MapMan bin: Chromatin organisation > DNA methylation > RNA-independent DNA methylation > regulatory cofactor (ORTH/VIM)
Identifier: 12.5.2.3
Parent bin: Chromatin organisation > DNA methylation > RNA-independent DNA methylation
